RNA biosynthesis > RNA polymerase II-dependent transcription > transcription co-activation > MEDIATOR complex > regulatory kinase module > component CycC
Avicennia marina, MapMan bin assignment (PLAZA 5.0)

Identifier: 15.3.4.4.4.4
Parent bin: RNA biosynthesis > RNA polymerase II-dependent transcription > transcription co-activation > MEDIATOR complex > regulatory kinase module

Genes assigned to this bin (2):
- MSTRG.17987
- MSTRG.20974
